A KEGG organism pathway
Organism: Methanosarcina mangrovi (Prokaryotes > Archaea > Methanobacteriota > Methanosarcina)
Derived from the reference map by orthology, which does not show that the pathway is active here.
Only part of this genome's gene assignments is listed here.

[Genes]
uvrB (ACSAZL_11035): excinuclease ABC subunit B [K03702]

The pathway described above: Nucleotide excision repair - Methanosarcina mangrovi
KEGG pathway mmaj03420
Class: Genetic Information Processing > Replication and repair
